Glycine biosynthesis in Nocardioides seonyuensis

Class: Amino-acid biosynthesis. Proteins placed by automatic annotation (unreviewed entries).

Sub-pathway: glycine from L-serine
Step 1 of 1: glycine hydroxymethyltransferase (EC 2.1.2.1). Genes: glyA (EXE58_16200, A0A4P7IJE9)
  (6R)-5,10-methylene-5,6,7,8-tetrahydrofolate + glycine + H2O = (6S)-5,6,7,8-tetrahydrofolate + L-serine [RHEA:15481]
